A KEGG organism pathway
Organism: Chryseobacterium salivictor (Prokaryotes > Bacteria > Bacteroidota > Chryseobacterium)
Projected from a reference pathway through KEGG orthologs, so not all of it need apply to this organism.
Only part of this genome's gene assignments is listed here.

## Reaction sequence 1
1. Phosphatidate => CDP-diacylglycerol. CTP + Phosphatidate <=> Diphosphate + CDP-diacylglycerol (R01799, EC 2.7.7.41). Catalysed by phosphatidate cytidylyltransferase: cdsA (NBC122_00804).
2. CDP-diacylglycerol => Phosphatidylserine. CDP-diacylglycerol + L-Serine <=> CMP + Phosphatidylserine (R01800, EC 2.7.8.8). Catalysed by CDP-diacylglycerol---serine O-phosphatidyltransferase: NBC122_01759.
3. Phosphatidylserine => Phosphatidylethanolamine. Phosphatidylserine <=> Phosphatidylethanolamine + CO2 (R02055, EC 4.1.1.65). Catalysed by phosphatidylserine decarboxylase: psd (NBC122_00805).

## Further reactions
- 1,2-Diacyl-sn-glycerol => Phosphatidate. ATP + 1,2-Diacyl-sn-glycerol <=> ADP + Phosphatidate (R02240, EC 2.7.1.107). Catalysed by diacylglycerol kinase (ATP): dgkA (NBC122_02901).
- sn-Glycero-3-phosphocholine => sn-Glycerol 3-phosphate + Choline. sn-Glycero-3-phosphocholine + H2O <=> Choline + sn-Glycerol 3-phosphate (R01030, EC 3.1.4.46). Catalysed by glycerophosphoryl diester phosphodiesterase: NBC122_01960.
- sn-Glycerol 3-phosphate <=> Glycerone phosphate. sn-Glycerol 3-phosphate + NAD+ <=> Glycerone phosphate + NADH + H+ (R00842, EC 1.1.1.94). Catalysed by glycerol-3-phosphate dehydrogenase (NAD(P)+): gpsA (NBC122_02008).
- 1-Acyl-sn-glycerol 3-phosphate => Phosphatidate. Phosphatidate + CoA <=> 1-Acyl-sn-glycerol 3-phosphate + Acyl-CoA (R02241, EC 2.3.1.51). Catalysed by 1-acyl-sn-glycerol-3-phosphate acyltransferase: NBC122_01378.
- sn-Glycerol 3-phosphate <=> Glycerone phosphate. sn-Glycerol 3-phosphate + NADP+ <=> Glycerone phosphate + NADPH + H+ (R00844, EC 1.1.1.94). Catalysed by glycerol-3-phosphate dehydrogenase (NAD(P)+): gpsA.
- sn-Glycero-3-phosphoethanolamine => Ethanolamine + sn-Glycerol 3-phosphate. sn-Glycero-3-phosphoethanolamine + H2O <=> Ethanolamine + sn-Glycerol 3-phosphate (R01470, EC 3.1.4.46). Catalysed by glycerophosphoryl diester phosphodiesterase: NBC122_01960.
- Phosphatidylglycerophosphate => Phosphatidylglycerol. Phosphatidylglycerophosphate + H2O <=> Phosphatidylglycerol + Orthophosphate (R02029, EC 3.1.3.27). Catalysed by phosphatidylglycerophosphatase C: mtnX (NBC122_02835).

Name of this pathway: Glycerophospholipid metabolism - Chryseobacterium salivictor
KEGG pathway csal00564
Class: Metabolism > Lipid metabolism

## Modules complete in this genome
- Phosphatidylethanolamine (PE) biosynthesis, PA => PS => PE (M00093)
